Vitamins and Cofactor Biosynthesis in Bacillus trypoxylicola KCTC 13244
Subsystem of EMBL GEMs Bacillus trypoxylicola KCTC 13244, a genome-scale metabolic model of Bacillus trypoxylicola KCTC 13244. It holds 9 reactions and 7 genes.
The model file names no subsystems; reactions are grouped by the subsystem or pathway that their identifiers have in BiGG, VMH, KEGG or MetaCyc, so a group may be only a fragment of its pathway.

1. Acyl Carrier Protein Synthase (ACPS), EC 3.6.1.-
   CoA + H2O => 2 H+ + Pantetheine 4'-phosphate + Adenosine 3',5'-bisphosphate  (cytosol)
   Genes: WP_061948270.1

2. Futalosine synthase (FUTS)
   Chorismate + H+ + IMP + Phosphoenolpyruvate => CO2 + 2 Phosphate + Pyruvate + Futalosine  (cytosol)
   Genes: WP_061948097.1

3. Futalosine hydrolase (FUTH), EC 3.2.2.26
   H2O + Futalosine => Hypoxanthine + De-hypoxanthine futalosine  (cytosol)

4. Dehypoxanthinylfutalosine cyclase (DHXFUTC)
   2 S-Adenosyl-L-methionine + 2 Flavodoxin reduced + De-hypoxanthine futalosine => 2 5'-Deoxyadenosine + 2 Flavodoxin semi oxidized + 2 L-Methionine + Cyclic de-hypoxanthine futalosine  (cytosol)
   Genes: WP_061947837.1 or WP_061948520.1

5. 1,4-dihydroxy-6-naphthoate synthase (DHNAS)
   Cyclic de-hypoxanthine futalosine => 1,4-Dihydroxy-2-naphthoate + D-Glyceraldehyde  (cytosol)
   Genes: WP_061947525.1

6. Hydroxymethylpyrimidine kinase (CTP) (HMPK2)
   4-Amino-5-hydroxymethyl-2-methylpyrimidine + CTP => 4-Amino-2-methyl-5-phosphomethylpyrimidine + CDP + H+  (cytosol)
   Genes: WP_061948421.1

7. Hydroxymethylpyrimidine kinase (UTP) (HMPK3)
   4-Amino-5-hydroxymethyl-2-methylpyrimidine + UTP => 4-Amino-2-methyl-5-phosphomethylpyrimidine + H+ + UDP  (cytosol)
   Genes: WP_061948421.1

8. Hydroxymethylpyrimidine kinase (GTP) (HMPK4)
   4-Amino-5-hydroxymethyl-2-methylpyrimidine + GTP => 4-Amino-2-methyl-5-phosphomethylpyrimidine + GDP + H+  (cytosol)
   Genes: WP_061948421.1

9. Phosphopantothenate-cysteine ligase (PPNCL), EC 6.3.2.5
   D-4'-Phosphopantothenate + CTP + L-Cysteine => N-((R)-4-Phosphopantothenoyl)-L-cysteine + CDP + H+ + Phosphate  (cytosol)
   Genes: WP_061947342.1

Genes: WP_061948270.1, WP_061947525.1, WP_061947837.1, WP_061948520.1, WP_061948097.1, WP_061948421.1, WP_061947342.1